A KEGG organism pathway
Organism: Neomicrococcus aestuarii (Prokaryotes > Bacteria > Actinomycetota > Neomicrococcus)
Derived from the reference map by orthology, which does not show that the pathway is active here.

Genes
- BHE16_00105: DNA polymerase III subunit epsilon [K02342; EC 2.7.7.7]
- BHE16_01340: exonuclease [K02342; EC 2.7.7.7]
- BHE16_00455: DNA polymerase III subunit alpha [K02337; EC 2.7.7.7]
- BHE16_06660: hypothetical protein [K02343; EC 2.7.7.7]
- BHE16_06175: DNA polymerase III subunit delta' [K02341; EC 2.7.7.7]
- BHE16_02495: DNA polymerase III subunit delta [K02340; EC 2.7.7.7]
- BHE16_08250: DNA polymerase III subunit beta [K02338; EC 2.7.7.7]
- BHE16_08410: replicative DNA helicase [K02314; EC 5.6.2.3]
- BHE16_04505: DNA primase [K02316; EC 2.7.7.101]
- BHE16_01965: hypothetical protein [K03111]
- BHE16_08385: single-stranded DNA-binding protein [K03111]
- BHE16_01810: hypothetical protein [K03470; EC 3.1.26.4]
- BHE16_03295: DNA polymerase I [K02335; EC 2.7.7.7]
- BHE16_04705: DNA ligase (NAD(+)) LigA [K01972; EC 6.5.1.2]

This pathway is DNA replication - Neomicrococcus aestuarii.
KEGG pathway nae03030
Class: Genetic Information Processing > Replication and repair
